Cysteine Metabolism in Thermomonospora curvata DSM 43183
Subsystem of EMBL GEMs Thermomonospora curvata DSM 43183, a genome-scale metabolic model of Thermomonospora curvata DSM 43183. It holds 10 reactions and 17 genes.
The model file names no subsystems; reactions are grouped by the subsystem or pathway that their identifiers have in BiGG, VMH, KEGG or MetaCyc, so a group may be only a fragment of its pathway.

1. Alanyl aminopeptidase (cys-gly) (AMPTASECG), EC 3.4.13.18
   Cys-Gly + H2O -> L-Cysteine + Glycine  (cytosol)
   Genes: WP_012850559.1 or WP_012851547.1 or WP_012851715.1 or WP_012853417.1

2. Cysteine synthase  Thiosulfate (AHSERL4), EC 2.5.1.47, 2.5.1.49, 4.2.99.8
   O-Acetyl-L-serine + Reduced thioredoxin + Thiosulfate <-> Acetate + L-Cysteine + H+ + Sulfite + Oxidized thioredoxin  (cytosol)

3. Cysteine desulfurase (CYSDSF)
   L-Cysteine -> L-Alanine + Sulfur  (cytosol)
   Genes: WP_012850559.1

4. Sulfate adenyltransferase (SADT2), EC 2.7.7.4
   ATP + GTP + H2O + Sulfate -> Adenosine 5'-phosphosulfate + GDP + Phosphate + Diphosphate  (cytosol)
   Genes: WP_012854633.1 or (WP_012851373.1 and WP_012851374.1)

5. Adenylyl-sulfate kinase (ADSK), EC 2.7.1.25
   Adenosine 5'-phosphosulfate + ATP -> ADP + H+ + 3'-Phosphoadenylyl sulfate  (cytosol)
   Genes: WP_041440926.1 or WP_083789778.1 or (WP_012851373.1 and WP_012851374.1)

6. Phosphoadenylyl-sulfate reductase (thioredoxin) (PAPSR), EC 1.8.4.8
   3'-Phosphoadenylyl sulfate + Reduced thioredoxin -> 2 H+ + Adenosine 3',5'-bisphosphate + Sulfite + Oxidized thioredoxin  (cytosol)
   Genes: WP_012852144.1 or WP_012852975.1 or WP_041440483.1 or WP_086014616.1

7. 3',5'-bisphosphate nucleotidase (BPNT), EC 3.1.3.7
   H2O + Adenosine 3',5'-bisphosphate -> AMP + Phosphate  (cytosol)
   Genes: WP_012851372.1

8. S-sulfo-L-cysteine sulfite lyase (SCYSSL)
   2 Reduced glutathione + S-Sulfo-L-cysteine -> L-Cysteine + Oxidized glutathione + H+ + Sulfite  (cytosol)

9. Serine O-acetyltransferase (SERAT), EC 2.3.1.30
   Acetyl-CoA + L-Serine <-> O-Acetyl-L-serine + CoA  (cytosol)

10. Cysteine synthase (CYSS), EC 2.5.1.65
   O-Acetyl-L-serine + Hydrogen sulfide -> Acetate + L-Cysteine + H+  (cytosol)
   Genes: WP_012852238.1 or WP_012854184.1 or WP_012855222.1

Genes: WP_041440926.1, WP_083789778.1, WP_012851373.1, WP_012851374.1, WP_012850559.1, WP_012851547.1, WP_012851715.1, WP_012853417.1, WP_012851372.1, WP_012852238.1, WP_012854184.1, WP_012855222.1, WP_012852144.1, WP_012852975.1, WP_041440483.1, WP_086014616.1, WP_012854633.1